KBase model GCF_000009705.1: Nitrogen metabolism
Organism: Nostoc sp. PCC 7120 = FACHB-418
6 reactions and 10 genes.
The model file names no subsystems; reactions are grouped by the subsystem or pathway that their identifiers have in BiGG, VMH, KEGG or MetaCyc, so a group may be only a fragment of its pathway.

1. carbonate hydro-lyase (carbon-dioxide-forming), EC 4.2.1.1
   H+ + H2CO3 ⇌ H2O + CO2  (cytosol)
   Genes: PCC7120DELTA_RS06980 and PCC7120DELTA_RS16310 and PCC7120DELTA_RS16410

2. Cyanate C-N-lyase, EC 4.2.1.104
   H+ + H2CO3 + Cyanate ⇌ CO2 + Carbamate  (cytosol)
   Genes: PCC7120DELTA_RS08290

3. carbamate hydro-lyase, EC 3.5.1.110, 4.2.1.104
   2 H+ + Carbamate ⇌ CO2 + NH3  (cytosol)
   Genes: PCC7120DELTA_RS08290

4. ammonium-hydroxide:NADP+ oxidoreductase, EC 1.6.6.-, 1.7.1.15, 1.7.1.4
   3 NADH + 5 H+ + Nitrite → 2 H2O + 3 NAD + NH3  (cytosol)
   Genes: PCC7120DELTA_RS04975

5. Ammonia:ferredoxin oxidoreductase, EC 1.7.7.1
   2 H2O + NH3 + 6 Oxidizedferredoxin ⇌ 8 H+ + Nitrite + 6 Reducedferredoxin  (cytosol)
   Genes: PCC7120DELTA_RS04950

6. reduced ferredoxin:dinitrogen oxidoreductase (ATP-hydrolysing), EC 1.18.6.1
   16 H2O + 16 ATP + N2 + 8 Reducedferredoxin ⇌ 16 ADP + 16 Phosphate + 2 NH3 + 6 H+ + 8 Oxidizedferredoxin + H2  (cytosol)
   Genes: PCC7120DELTA_RS09080 or PCC7120DELTA_RS09020 or (PCC7120DELTA_RS09085 and PCC7120DELTA_RS06235)

Genes: PCC7120DELTA_RS04975, PCC7120DELTA_RS08290, PCC7120DELTA_RS06980, PCC7120DELTA_RS16310, PCC7120DELTA_RS16410, PCC7120DELTA_RS04950, PCC7120DELTA_RS09080, PCC7120DELTA_RS09020, PCC7120DELTA_RS09085, PCC7120DELTA_RS06235